MEIS1: predicted functional interactions
Reactome functional interaction network. Organism: Homo sapiens.

MEIS1 has a predicted functional interaction (classifier score) with HOXA2 (0.89), HOXA9 (0.95), HOXB13 (0.91), HOXB4 (0.89), HOXD9 (0.89), MEIS2 (0.91), PBX2 (0.94), PBX3 (0.91), PBX4 (0.99), TLX1 (0.94), TLX2 (0.91).